Cell wall organisation > hemicellulose > heteromannan > biosynthesis > mannan synthase activities > mannan synthase (CSLD)
Glycine max, MapMan bin assignment (PLAZA 5.0)

Identifier: 21.2.3.1.1.2
Parent bin: Cell wall organisation > hemicellulose > heteromannan > biosynthesis > mannan synthase activities

Genes assigned to this bin (10):
LOC100778982 LOC100785722 LOC100785985 LOC100786644 LOC100792604 LOC100797597 LOC100804687 LOC100807607 LOC100813900 LOC100813901
